One subsystem of EMBL GEMs Intrasporangium chromatireducens Q5 1, a genome-scale metabolic model of Intrasporangium chromatireducens Q5 1: 3 reactions and 7 genes.
The model file names no subsystems; reactions are grouped by the subsystem or pathway that their identifiers have in BiGG, VMH, KEGG or MetaCyc, so a group may be only a fragment of its pathway.

reaction | equation | compartment | EC | gene rule | PMID
Glycolate oxidase | Glycolate + O2 => Glyoxylate + Hydrogen peroxide | cytosol | 1.1.3.15 | WP_051518816.1 or WP_081793711.1 or (WP_034720123.1 and WP_034722613.1 and WP_051518830.1) | -
Glyoxylate oxidase | Glyoxylate + H2O + NAD+ => 2 H+ + NADH + Oxalate | cytosol | - | WP_034718632.1 | -
Glycine oxidase | Glycine + H2O + O2 => Glyoxylate + Hydrogen peroxide + Ammonium | cytosol | 1.4.3.19, 1.4.3.3 | WP_081793385.1 | -

Subsystem: Glyoxylate and dicarboxylate metabolism